ATP-dependent chromatin remodeling - Trichoplax adhaerens (placozoan)
KEGG pathway tad03082
Organism: Trichoplax adhaerens (placozoan) (Eukaryotes > Animals > other Eumetazoa > Placozoans)
The steps and any description are KEGG's general ones. This genome's genes are matched to them by orthology.
Class: Genetic Information Processing > Chromosome

[Genes]
  TRIADDRAFT_60972: hypothetical protein [K11654; EC 5.6.2.-]
  TRIADDRAFT_61269: hypothetical protein [K11655]
  TRIADDRAFT_60968: retinoblastoma-binding protein 4 [K10752]
  TRIADDRAFT_63891: expressed hypothetical protein [K11726; EC 3.6.1.1]
  TRIADDRAFT_61654: hypothetical protein [K25830]
  TRIADDRAFT_27056: hypothetical protein [K11643; EC 5.6.2.-]
  TRIADDRAFT_26667: hypothetical protein [K06067; EC 3.5.1.98]
  TRIADDRAFT_64072: hypothetical protein [K06067; EC 3.5.1.98]
  TRIADDRAFT_22373: hypothetical protein [K11590]
  TRIADDRAFT_33395: hypothetical protein [K11660]
  TRIADDRAFT_60364: hypothetical protein [K23194]
  TRIADDRAFT_58909: hypothetical protein [K11647; EC 5.6.2.-]
  TRIADDRAFT_31063: hypothetical protein [K11649]
  TRIADDRAFT_53566: hypothetical protein [K11651]
  TRIADDRAFT_35956: actin [K05692]
  TRIADDRAFT_49626: actin [K05692]
  TRIADDRAFT_56111: non-muscle actin 6.2 [K05692]
  TRIADDRAFT_63375: non-muscle actin 6.2 [K05692]
  TRIADDRAFT_29808: hypothetical protein [K11340]
  TRIADDRAFT_59710: hypothetical protein [K25605]
  TRIADDRAFT_28636: hypothetical protein [K13196]
  TRIADDRAFT_54817: hypothetical protein [K11765]
  TRIADDRAFT_52108: hypothetical protein [K11757]
  TRIADDRAFT_52538: hypothetical protein [K11723]
  TRIADDRAFT_26973: hypothetical protein [K22197]
  TRIADDRAFT_61248: hypothetical protein [K11665; EC 5.6.2.-]
  TRIADDRAFT_59046: hypothetical protein [K11666]
  TRIADDRAFT_22902: hypothetical protein [K11667]
  TRIADDRAFT_60586: hypothetical protein [K11668]
  TRIADDRAFT_59811: hypothetical protein [K11669]
  TRIADDRAFT_30763: hypothetical protein [K11674]
  TRIADDRAFT_50992: hypothetical protein [K05610; EC 3.4.19.12]
  TRIADDRAFT_50758: hypothetical protein [K04499; EC 5.6.2.4]
  TRIADDRAFT_36940: hypothetical protein [K11338; EC 5.6.2.3]
  TRIADDRAFT_20693: hypothetical protein [K11672]
  TRIADDRAFT_53825: hypothetical protein [K11673]
  TRIADDRAFT_26536: zinc finger protein [K09201]
  TRIADDRAFT_59226: hypothetical protein [K11661; EC 5.6.2.-]
  TRIADDRAFT_59326: hypothetical protein [K11324]
  TRIADDRAFT_57479: hypothetical protein [K11341]
  TRIADDRAFT_55931: hypothetical protein [K11664]
  TRIADDRAFT_35819: hypothetical protein [K11251]
  TRIADDRAFT_50221: hypothetical protein [K11251]
  TRIADDRAFT_64252: hypothetical protein [K11251]
  TRIADDRAFT_33042: hypothetical protein [K11662]
  TRIADDRAFT_52159: hypothetical protein [K11663]
  TRIADDRAFT_23101: hypothetical protein [K08874]
  TRIADDRAFT_60384: hypothetical protein [K11339]
  TRIADDRAFT_59360: hypothetical protein [K11343]
  TRIADDRAFT_58588: hypothetical protein [K11321]
  TRIADDRAFT_49753: hypothetical protein [K11319]
  TRIADDRAFT_31210: hypothetical protein [K11322]
  TRIADDRAFT_31752: hypothetical protein [K11344]
  TRIADDRAFT_50853: hypothetical protein [K11304; EC 2.3.1.48]
